Pyridoxal 5'-phosphate salvage in Ulvibacterium marinum

Class: Cofactor metabolism. Proteins placed by automatic annotation (unreviewed entries).

Sub-pathway: pyridoxal 5'-phosphate from pyridoxine 5'-phosphate
Step 1 of 1: pyridoxal 5'-phosphate synthase (EC 1.4.3.5). Genes: pdxH (D7Z94_22680, A0A3B0BYZ4)
  pyridoxine 5'-phosphate + O2 = pyridoxal 5'-phosphate + H2O2 [RHEA:15149]
  pyridoxamine 5'-phosphate + O2 + H2O = pyridoxal 5'-phosphate + H2O2 + NH4(+) [RHEA:15817]
